External stimuli response > light > red/far red light > substrate adaptor module of CUL4-DDB1 ubiquitin ligase complex > component COP1
Brassica rapa, MapMan bin assignment (PLAZA 5.0)

Identifier: 26.1.1.3.1
Parent bin: External stimuli response > light > red/far red light > substrate adaptor module of CUL4-DDB1 ubiquitin ligase complex

Genes assigned to this bin (1):
- BraA05t20206Z
